FAD biosynthesis in Thalassotalea litorea

Class: Cofactor biosynthesis. Proteins placed by automatic annotation (unreviewed entries).

Sub-pathway: FAD from FMN
Step 1 of 1: FAD synthase (EC 2.7.7.2); riboflavin kinase (EC 2.7.1.26). Genes: ribF (FE810_14565, A0A5R9IFQ5)
  FMN + ATP + H(+) = FAD + diphosphate [RHEA:17237]
  riboflavin + ATP = FMN + ADP + H(+) [RHEA:14357]
